Organism: Entamoeba dispar SAW760. Proteins placed by automatic annotation (unreviewed entries).

Other members. Genes: EDI_325280 (B0EBN9), EDI_092730 (B0ED65)

Pathway: L-alanine degradation via transaminase pathway (amino-acid degradation) in Entamoeba dispar SAW760.
